Fatty acid biosynthesis in Mucilaginibacter paludis DSM 18603

Class: Lipid metabolism. Proteins placed by automatic annotation (unreviewed entries).

Member: beta-ketoacyl-[acyl-carrier-protein] synthase III (EC 2.3.1.180). Genes: fabH (Mucpa_2696, H1Y4M4)
  malonyl-[ACP] + acetyl-CoA + H(+) = 3-oxobutanoyl-[ACP] + CO2 + CoA [RHEA:12080]
Member: 3-oxoacyl-[acyl-carrier-protein] reductase (EC 1.1.1.100). Genes: Mucpa_4277 (H1Y6W0)
  a (3R)-hydroxyacyl-[ACP] + NADP(+) = a 3-oxoacyl-[ACP] + NADPH + H(+) [RHEA:17397]
Member: beta-ketoacyl-[acyl-carrier-protein] synthase I (EC 2.3.1.41); beta-ketoacyl-[acyl-carrier-protein] synthase II (EC 2.3.1.179). Genes: Mucpa_3695 (H1XZV1), Mucpa_4140 (H1Y2Q2)
  a fatty acyl-[ACP] + malonyl-[ACP] + H(+) = a 3-oxoacyl-[ACP] + holo-[ACP] + CO2 [RHEA:22836]
  (9Z)-hexadecenoyl-[ACP] + malonyl-[ACP] + H(+) = 3-oxo-(11Z)-octadecenoyl-[ACP] + holo-[ACP] + CO2 [RHEA:55040]
Other members. Genes: acpP (Mucpa_3696, H1XZV2), Mucpa_2697 (H1Y4M5)
